MapMan bin: Chromatin organisation > post-translational histone modification
Species: Chenopodium quinoa
Database: MapMan bin assignment (PLAZA 5.0)
Identifier: 12.3
Parent bin: Chromatin organisation
Child terms with annotated genes: Chromatin organisation > post-translational histone modification > histone acetylation (36); Chromatin organisation > post-translational histone modification > histone deacetylation (42); Chromatin organisation > post-translational histone modification > histone lysine methylation (125); Chromatin organisation > post-translational histone modification > histone arginine methylation (8); Chromatin organisation > post-translational histone modification > histone phosphorylation (14); Chromatin organisation > post-translational histone modification > PRC1 bifunctional histone ubiquitination and methylation reader complex (31)

Chromatin organisation > post-translational histone modification > histone acetylation (36):
- AUR62002135
- AUR62003112
- AUR62007927
- AUR62008957
- AUR62011755
- AUR62015575
- AUR62025878
- AUR62029850
- AUR62038257
- AUR62043806
- LOC110682360 (protein MRG1-like)
- LOC110687728 (chromatin modification-related protein EAF1 B-like)
- LOC110687916 (histone acetyltransferase HAC1-like)
- LOC110693983 (PHD finger protein ING1-like)
- LOC110694693 (transformation/transcription domain-associated protein-like)
- LOC110697022 (transcription initiation factor TFIID subunit 14b-like)
- LOC110698613 (enhancer of polycomb-like protein 1)
- LOC110699244 (PHD finger protein ING1-like)
- LOC110704759 (PHD finger protein ING2-like)
- LOC110704930 (enhancer of polycomb-like protein 1)
- LOC110707539 (PHD finger protein ING2-like)
- LOC110712867 (transcription initiation factor TFIID subunit 14b-like)
- LOC110713907 (histone acetyltransferase of the MYST family 1-like)
- LOC110724807 (transformation/transcription domain-associated protein-like)
- LOC110724852 (histone acetyltransferase HAC1-like)
- LOC110725305 (histone acetyltransferase of the MYST family 1-like)
- LOC110726769 (histone acetyltransferase HAC1-like)
- LOC110728131 (chromatin modification-related protein EAF1 B-like)
- LOC110730198 (ruvB-like protein 1)
- LOC110732524 (ruvB-like protein 1)
- LOC110732787 (transcription initiation factor TFIID subunit 14b-like)
- LOC110732992 (SWR1-complex protein 4-like)
- LOC110734039 (ruvB-like 2)
- LOC110734362 (chromatin modification-related protein MEAF6-like)
- LOC110737826 (ruvB-like 2)
- LOC110739583 (transcription initiation factor TFIID subunit 14b-like)

Chromatin organisation > post-translational histone modification > histone deacetylation (42):
AUR62010560, AUR62010712, AUR62017897, AUR62022066, AUR62022067, AUR62023943, AUR62024759, AUR62028738, AUR62032194, AUR62033386, AUR62034154, AUR62036959, AUR62037691, AUR62038259, AUR62038297, AUR62041415, LOC110681992, LOC110682366, LOC110683574, LOC110683740, LOC110688159, LOC110692737, LOC110698095, LOC110700339, LOC110700692,
LOC110701293, LOC110701361, LOC110702536, LOC110705453, LOC110705454, LOC110707007, LOC110710184, LOC110713649, LOC110714508, LOC110715288, LOC110724571, LOC110724881, LOC110726348, LOC110729392, LOC110735512, LOC110736623, LOC110736687

Chromatin organisation > post-translational histone modification > histone lysine methylation (125):
- AUR62000146
- AUR62000792
- AUR62002245
- AUR62002607
- AUR62004124
- AUR62004834
- AUR62005174
- AUR62006007
- AUR62006165
- AUR62010152
- AUR62010670
- AUR62011018
- AUR62011852
- AUR62012498
- AUR62012746
- AUR62013148
- AUR62013717
- AUR62014694
- AUR62015613
- AUR62015644
- AUR62016247
- AUR62017918
- AUR62019224
- AUR62019327
- AUR62019387
- AUR62019405
- AUR62021307
- AUR62023625
- AUR62024312
- AUR62025137
- AUR62026672
- AUR62027898
- AUR62028153
- AUR62030025
- AUR62032297
- AUR62032964
- AUR62032967
- AUR62033733
- AUR62035568
- AUR62036308
- AUR62036478
- AUR62037096
- AUR62040522
- AUR62040579
- AUR62044676
- LOC110682019 (probable Histone-lysine N-methyltransferase ATXR5)
- LOC110682746 (uncharacterized protein At1g51745-like)
- LOC110683809 (protein FLOWERING LOCUS D-like)
- LOC110686232 (histone-lysine N-methyltransferase SUVR5-like)
- LOC110687882 (lysine-specific demethylase REF6-like)
- LOC110687937 (protein RBL-like)
- LOC110689314 (polycomb group protein EMBRYONIC FLOWER 2-like)
- LOC110689343 (uncharacterized PKHD-type hydroxylase At1g22950-like)
- LOC110689722 (probable inactive histone-lysine N-methyltransferase SUVR2)
- LOC110689861 (histone-lysine N-methyltransferase SUVR4-like)
- LOC110692256 (VIN3-like protein 2)
- LOC110693215 (lysine-specific histone demethylase 1 homolog 2-like)
- LOC110694504 (probable lysine-specific demethylase ELF6)
- LOC110694691 (protein ANTHESIS POMOTING FACTOR 1-like)
- LOC110696543 (uncharacterized protein At1g51745-like)
- LOC110697713 (single myb histone 6-like)
- LOC110700360 (jmjC domain-containing protein 4-like)
- LOC110700529 (lysine-specific demethylase JMJ25-like)
- LOC110701041 (COMPASS-like H3K4 histone methylase component WDR5A)
- LOC110701197 (DUF724 domain-containing protein 6-like)
- LOC110701241 (polycomb group protein EMBRYONIC FLOWER 2-like)
- LOC110701490 (probable inactive histone-lysine N-methyltransferase SUVR2)
- LOC110702095 (lysine-specific demethylase JMJ25-like)
- LOC110702096 (lysine-specific demethylase JMJ25-like)
- LOC110702435 (lysine-specific demethylase 5D-like)
- LOC110704405 (histone-lysine N-methyltransferase ASHR1-like)
- LOC110704555 (lysine-specific demethylase JMJ18-like)
- LOC110705343 (WD-40 repeat-containing protein MSI1-like)
- LOC110706349 (uncharacterized LOC110706349)
- LOC110706617 (F-box protein At1g78280-like)
- LOC110709663 (F-box protein At1g78280-like)
- LOC110709799 (VIN3-like protein 2)
- LOC110709861 (lysine-specific histone demethylase 1 homolog 3-like)
- LOC110710134 (protein FLOWERING LOCUS D-like)
- LOC110710155 (WD-40 repeat-containing protein MSI1)
- LOC110712632 (probable lysine-specific demethylase ELF6)
- LOC110712888 (uncharacterized LOC110712888)
- LOC110713877 (histone-lysine N-methyltransferase ASHR1-like)
- LOC110713949 (histone-lysine N-methyltransferase ATX3-like)
- LOC110715831 (histone-lysine N-methyltransferase ASHR3-like)
- LOC110716390 (lysine-specific demethylase JMJ25-like)
- LOC110716391 (lysine-specific demethylase JMJ25-like)
- LOC110717608 (uncharacterized PKHD-type hydroxylase At1g22950-like)
- LOC110721040 (polycomb group protein FERTILIZATION-INDEPENDENT ENDOSPERM-like)
- LOC110721889 (histone-lysine N-methyltransferase ASHR3-like)
- LOC110723118 (histone-lysine N-methyltransferase SUVR5-like)
- LOC110724645 (VIN3-like protein 2)
- LOC110724705 (lysine-specific histone demethylase 1 homolog 3-like)
- LOC110724828 (protein ANTHESIS POMOTING FACTOR 1-like)
- LOC110725148 (histone-lysine N-methyltransferase ATX3-like)
- LOC110725520 (histone-lysine N-methyltransferase ATXR6)
- LOC110726512 (lysine-specific demethylase JMJ25-like)
- LOC110726790 (protein RBL-like)
- LOC110726827 (lysine-specific demethylase REF6-like)
- LOC110726847 (uncharacterized protein At1g51745-like)
- LOC110727603 (jmjC domain-containing protein 4-like)
- LOC110728006 (probable inactive histone-lysine N-methyltransferase SUVR2)
- LOC110728617 (uncharacterized LOC110728617)
- LOC110728743 (histone-lysine N-methyltransferase ATX5-like)
- LOC110729067 (VIN3-like protein 1)
- LOC110730121 (lysine-specific demethylase JMJ706-like)
- LOC110730142 (histone-lysine N-methyltransferase CLF-like)
- LOC110731303 (lysine-specific demethylase JMJ25-like)
- LOC110732580 (histone-lysine N-methyltransferase CLF-like)
- LOC110732606 (lysine-specific demethylase JMJ706-like)
- LOC110733034 (histone-lysine N-methyltransferase EZA1)
- LOC110733098 (putative lysine-specific demethylase JMJ16)
- LOC110734020 (histone-lysine N-methyltransferase ATXR4-like)
- LOC110734191 (histone-lysine N-methyltransferase ATXR7-like)
- LOC110734523 (protein EMSY-LIKE 3-like)
- LOC110735875 (histone-lysine N-methyltransferase SUVR4)
- LOC110736139 (protein EMSY-LIKE 3-like)
- LOC110736371 (COMPASS-like H3K4 histone methylase component WDR5A)
- LOC110736525 (DUF724 domain-containing protein 6-like)
- LOC110736566 (polycomb group protein EMBRYONIC FLOWER 2-like)
- LOC110737809 (histone-lysine N-methyltransferase ATXR4-like)
- LOC110738344 (histone-lysine N-methyltransferase ATXR7-like)
- LOC110738901 (uncharacterized LOC110738901)
- LOC110739852 (F-box protein At5g06550-like)
- LOC110739872 (histone-lysine N-methyltransferase SUVR3-like)

Chromatin organisation > post-translational histone modification > histone arginine methylation (8):
LOC110727551, LOC110711530, LOC110716590, LOC110716831, LOC110714734, LOC110700300, LOC110729096, AUR62011040

Chromatin organisation > post-translational histone modification > histone phosphorylation (14):
- AUR62011051
- AUR62019206
- AUR62022196
- AUR62032689
- LOC110696238 (casein kinase 1-like protein HD16)
- LOC110701233 (serine/threonine-protein kinase haspin homolog)
- LOC110705515 (serine/threonine-protein kinase Aurora-2)
- LOC110705544 (casein kinase 1-like protein HD16)
- LOC110707532 (casein kinase 1-like protein HD16)
- LOC110729108 (serine/threonine-protein kinase Aurora-3-like)
- LOC110729857 (casein kinase 1-like protein HD16)
- LOC110736125 (casein kinase 1-like protein HD16)
- LOC110736560 (serine/threonine-protein kinase haspin homolog)
- LOC110740235 (serine/threonine-protein kinase Aurora-2-like)

Chromatin organisation > post-translational histone modification > PRC1 bifunctional histone ubiquitination and methylation reader complex (31):
AUR62014849 AUR62044434 AUR62042253 AUR62017044 LOC110715793 LOC110711397 AUR62030462 LOC110722246 AUR62014507 AUR62010451 LOC110698423 LOC110684359 AUR62028722 AUR62008140 AUR62021902 AUR62007179 AUR62018825 AUR62012756 AUR62004964 AUR62038028 LOC110683016 LOC110705135 AUR62001503 AUR62036210 LOC110705602
LOC110737074 LOC110690703 LOC110684223 LOC110731447 AUR62043520 AUR62032150
